Organism: Pseudoalteromonas tunicata D2. Proteins placed by automatic annotation (unreviewed entries).

Member: cytochrome-c oxidase (EC 7.1.1.9). Genes: PTD2_21702 (A4CAR6), PTD2_16936 (A4CEX1)
  4 Fe(II)-[cytochrome c] + O2 + 8 H(+)(in) = 4 Fe(III)-[cytochrome c] + 2 H2O + 4 H(+)(out) [RHEA:11436]
Other members. Genes: PTD2_21717 (A4CAR9)

Pathway: oxidative phosphorylation (energy metabolism) in Pseudoalteromonas tunicata D2.
